Cell wall organisation > hemicellulose > arabinogalactan > modification > beta-1,3-galactosidase (GH43)
Spirodela polyrhiza, MapMan bin assignment (MapMan store resource 545)

Identifier: 21.2.5.2.1
Parent bin: Cell wall organisation > hemicellulose > arabinogalactan > modification

Genes assigned to this bin (1):
- spipo24g0005600
